Phosphatidylethanolamine biosynthesis in Mycolicibacterium confluentis

Class: Phospholipid metabolism. Proteins placed by automatic annotation (unreviewed entries).

Sub-pathway: phosphatidylethanolamine from CDP-diacylglycerol
Step 2 of 2: phosphatidylserine decarboxylase (EC 4.1.1.65). Genes: psd (MCNF_40920, A0A7I7Y1L9)
  a 1,2-diacyl-sn-glycero-3-phospho-L-serine + H(+) = a 1,2-diacyl-sn-glycero-3-phosphoethanolamine + CO2 [RHEA:20828]
